Pathway: Oxidative phosphorylation - Vibrio parahaemolyticus UCM-V493
KEGG pathway vph00190
Organism: Vibrio parahaemolyticus UCM-V493 (Prokaryotes > Bacteria > other Gammaproteobacteria > Vibrio)
The steps and any description are KEGG's general ones. This genome's genes are matched to them by orthology.
Class: Metabolism > Energy metabolism

[Reactions]
Succinate + Quinone => Fumarate + Hydroquinone. Quinone + Succinate <=> Hydroquinone + Fumarate (R02164, EC 1.3.5.1). Catalysed by succinate dehydrogenase flavoprotein subunit: VPUCM_2379; succinate dehydrogenase iron-sulfur subunit: VPUCM_2378; succinate dehydrogenase cytochrome b subunit: VPUCM_2381; succinate dehydrogenase membrane anchor subunit: VPUCM_2380; succinate dehydrogenase flavoprotein subunit: VPUCM_2938; succinate dehydrogenase iron-sulfur subunit: VPUCM_2939; succinate dehydrogenase subunit C: VPUCM_2940; succinate dehydrogenase subunit D: VPUCM_2941.

[Other genes on the map]
VPUCM_1085: NADH dehydrogenase [K03885; EC 1.6.5.9]
VPUCM_0433: Ubiquinol-cytochrome C reductase iron-sulfur subunit [K00411; EC 7.1.1.8]
VPUCM_0434: Ubiquinol--cytochrome c reductase, cytochrome B subunit [K00412]
VPUCM_0435: ubiquinol cytochrome C oxidoreductase, cytochrome C1 subunit [K00413]
VPUCM_21011: Heme O synthase, protoheme IX farnesyltransferase COX10-CtaB [K02257; EC 2.5.1.141]
VPUCM_21097: Heme O synthase, protoheme IX farnesyltransferase COX10-CtaB [K02257; EC 2.5.1.141]
VPUCM_21012: Cytochrome O ubiquinol oxidase subunit IV [K02300]
VPUCM_21103: Cytochrome c oxidase polypeptide III [K02276; EC 7.1.1.9]
VPUCM_21105: Cytochrome c oxidase polypeptide I [K02274; EC 7.1.1.9]
VPUCM_21106: Cytochrome c oxidase polypeptide II [K02275; EC 7.1.1.9]
VPUCM_21104: Cytochrome oxidase biogenesis protein Cox11-CtaG, copper delivery to Cox1 [K02258]
VPUCM_21098: Heme A synthase, cytochrome oxidase biogenesis protein Cox15-CtaA [K02259; EC 1.17.99.9]
VPUCM_1645: Cytochrome c oxidase subunit CcoN [K00404; EC 7.1.1.9]
VPUCM_1644: Cytochrome c oxidase subunit CcoO [K00405]
VPUCM_1643: Cytochrome c oxidase subunit CcoQ [K00407]
VPUCM_1642: Cytochrome c oxidase subunit CcoP [K00406]
VPUCM_21013: Cytochrome O ubiquinol oxidase subunit III [K02299]
VPUCM_21014: Cytochrome O ubiquinol oxidase subunit I [K02298; EC 7.1.1.3]
VPUCM_21015: Cytochrome O ubiquinol oxidase subunit II [K02297; EC 7.1.1.3]
VPUCM_20541: putative Cytochrome bd2, subunit I [K00425; EC 7.1.1.7]
VPUCM_2158: Cytochrome d ubiquinol oxidase subunit I [K00425; EC 7.1.1.7]
VPUCM_20540: putative Cytochrome bd2, subunit II [K00426; EC 7.1.1.7]
VPUCM_2157: Cytochrome d ubiquinol oxidase subunit II [K00426; EC 7.1.1.7]
VPUCM_20534: hypothetical protein [K08738]
VPUCM_3153: ATP synthase alpha chain [K02111; EC 7.1.2.2, 7.2.2.1]
VPUCM_3151: ATP synthase beta chain [K02112; EC 7.1.2.2, 7.2.2.1]
VPUCM_3152: ATP synthase gamma chain [K02115]
VPUCM_3154: ATP synthase delta chain [K02113]
VPUCM_3150: ATP synthase epsilon chain [K02114]
VPUCM_3157: ATP synthase A chain [K02108]
VPUCM_3155: ATP synthase B chain [K02109]
VPUCM_3156: ATP synthase C chain [K02110]
VPUCM_0335: Inorganic pyrophosphatase [K01507; EC 3.6.1.1]
VPUCM_1851: Manganese-dependent inorganic pyrophosphatase [K15986; EC 3.6.1.1]
VPUCM_2050: Manganese-dependent inorganic pyrophosphatase [K15986; EC 3.6.1.1]
VPUCM_0560: Polyphosphate kinase [K00937; EC 2.7.4.1]
VPUCM_0565: Polyphosphate kinase 2 [K22468; EC 2.7.4.34]

[Modules complete in this genome]
Fumarate reductase, prokaryotes (M00150)
Cytochrome c oxidase, cbb3-type (M00156)
Succinate dehydrogenase, prokaryotes (M00149)
Cytochrome bc1 complex respiratory unit (M00151)
Cytochrome c oxidase, prokaryotes (M00155)
Cytochrome o ubiquinol oxidase (M00417)
F-type ATPase, prokaryotes and chloroplasts (M00157)
